One subsystem of 2755382.3 (emmamglass/ProbioticsAndWomensHealth), a genome-scale metabolic model of Nocardia huaxiensis: 8 reactions and 17 genes.
The model file names no subsystems; reactions are grouped by the subsystem or pathway that their identifiers have in BiGG, VMH, KEGG or MetaCyc, so a group may be only a fragment of its pathway.
The model names genes by KEGG entries, such as nod:FOH10_15940. These are probably homologs, not this organism's own genes.

1. Maleate cis-trans-isomerase, EC 5.2.1.1
   Maleate ⇌ Fumarate  (cytosol)
   Genes: nod:FOH10_15940 or nod:FOH10_15950

2. (S,S)-Butane-2,3-diol:NAD+ oxidoreductase, EC 1.1.1.76
   (S,S)-2,3-Butanediol + NAD ⇌ NADH + H+ + ACTN  (cytosol)
   Genes: ppsl:BJP27_03285 or star:G3545_28480 or rhod:AOT96_14485 or kfv:AS188_04270 or rmuc:FOB66_19105 or gbi:PG2T_13930 or hezz:EO776_08395 or cmb:CSW64_18790

3. Acetoin:NAD+ oxidoreductase, EC 1.1.1.-, 1.1.1.304, 1.1.1.5
   ACTN + NAD ⇌ DTYL + NADH + H+  (cytosol)
   Genes: ppsl:BJP27_03285 or star:G3545_28480 or rhod:AOT96_14485 or kfv:AS188_04270 or rmuc:FOB66_19105 or gbi:PG2T_13930 or hezz:EO776_08395 or cmb:CSW64_18790

4. (R)-Acetoin:NAD+ oxidoreductase, EC 1.1.1.303
   (-)-acetoin + NAD ⇌ NADH + H+ + DTYL  (cytosol)
   Genes: ppsl:BJP27_03285 or star:G3545_28480 or kfv:AS188_04270 or ncy:NOCYR_3945 or rmuc:FOB66_19105 or mhyd:GTQ55_06805

5. (R,R)-Butane-2,3-diol:NAD+ oxidoreductase, EC 1.1.1.4
   BDOH + NAD ⇌ NADH + H+ + ACTN  (cytosol)
   Genes: ppsl:BJP27_03285 or star:G3545_28480 or kfv:AS188_04270 or ncy:NOCYR_3945 or rmuc:FOB66_19105 or mhyd:GTQ55_06805

6. Acetoacetate:CoA ligase (AMP-forming), EC 6.2.1.16
   Acetoacetate + ATP + CoA → PPi + AMP + H+ + Acetoacetyl-CoA  (cytosol)
   Genes: nsr:NS506_01430 or nsr:NS506_03970

7. (E)-Glutaconate CoA-transferase, EC 2.8.3.12
   (S)-2-Hydroxyglutarate + Acetyl-CoA ⇌ 2-Hydroxyglutaryl-CoA + Acetate  (cytosol)
   Genes: thu:AC731_008505 or nsr:NS506_01289

8. butanal dehydrogenase, EC 1.2.1.10, 1.2.1.57, 1.2.1.87
   Butanal + NAD + CoA ⇌ NADH + H+ + Butyryl-CoA  (cytosol)
   Genes: nad:NCTC11293_01236

Genes: nod:FOH10_15940, nod:FOH10_15950, ppsl:BJP27_03285, star:G3545_28480, rhod:AOT96_14485, kfv:AS188_04270, rmuc:FOB66_19105, gbi:PG2T_13930, hezz:EO776_08395, cmb:CSW64_18790, ncy:NOCYR_3945, mhyd:GTQ55_06805, nsr:NS506_01430, nsr:NS506_03970, thu:AC731_008505, nsr:NS506_01289, nad:NCTC11293_01236

Subsystem: Butanoate metabolism